Organism: Neolewinella marina. Proteins placed by automatic annotation (unreviewed entries).

Member: 3-hydroxyacyl-CoA dehydrogenase (EC 1.1.1.35). Genes: CGL56_02405 (A0A2G0CJ15), CGL56_03365 (A0A2G0CJE8)
  a (3S)-3-hydroxyacyl-CoA + NAD(+) = a 3-oxoacyl-CoA + NADH + H(+) [RHEA:22432]

Pathway: fatty acid beta-oxidation (lipid metabolism) in Neolewinella marina.
